Organism: Saezia sanguinis. Proteins placed by automatic annotation (unreviewed entries).

Sub-pathway: L-histidine from 5-phospho-alpha-D-ribose 1-diphosphate
Step 1 of 9: ATP phosphoribosyltransferase (EC 2.4.2.17). Genes: hisG (CUZ56_01048, A0A433SEB9)
  1-(5-phospho-beta-D-ribosyl)-ATP + diphosphate = 5-phospho-alpha-D-ribose 1-diphosphate + ATP [RHEA:18473]
Step 2 of 9: phosphoribosyl-ATP diphosphatase (EC 3.6.1.31). Genes: hisE (CUZ56_01056, A0A433SEF2)
  1-(5-phospho-beta-D-ribosyl)-ATP + H2O = 1-(5-phospho-beta-D-ribosyl)-5'-AMP + diphosphate + H(+) [RHEA:22828]
Step 3 of 9: phosphoribosyl-AMP cyclohydrolase (EC 3.5.4.19); phosphoribosyl-ATP diphosphatase (EC 3.6.1.31). Genes: hisI (CUZ56_01054, A0A433SEG7)
  1-(5-phospho-beta-D-ribosyl)-5'-AMP + H2O = 1-(5-phospho-beta-D-ribosyl)-5-[(5-phospho-beta-D-ribosylamino)methylideneamino]imidazole-4-carboxamide [RHEA:20049]
  1-(5-phospho-beta-D-ribosyl)-ATP + H2O = 1-(5-phospho-beta-D-ribosyl)-5'-AMP + diphosphate + H(+) [RHEA:22828]
Step 4 of 9: 1-(5-phosphoribosyl)-5-[(5-phosphoribosylamino)methylideneamino]imidazole-4-carboxamide isomerase (EC 5.3.1.16). Genes: hisA (CUZ56_01052, A0A433SEE7)
  1-(5-phospho-beta-D-ribosyl)-5-[(5-phospho-beta-D-ribosylamino)methylideneamino]imidazole-4-carboxamide = 5-[(5-phospho-1-deoxy-D-ribulos-1-ylimino)methylamino]-1-(5-phospho-beta-D-ribosyl)imidazole-4-carboxamide [RHEA:15469]
Step 5 of 9: imidazole glycerol-phosphate synthase (EC 4.3.2.10). Genes: hisF (CUZ56_01053, A0A433SEP7)
  5-[(5-phospho-1-deoxy-D-ribulos-1-ylimino)methylamino]-1-(5-phospho-beta-D-ribosyl)imidazole-4-carboxamide + L-glutamine = D-erythro-1-(imidazol-4-yl)glycerol 3-phosphate + 5-amino-1-(5-phospho-beta-D-ribosyl)imidazole-4-carboxamide + L-glutamate + H(+) [RHEA:24793]
Step 5 of 9: imidazole glycerol-phosphate synthase (EC 4.3.2.10); glutaminase (EC 3.5.1.2). Genes: hisH (CUZ56_01051, A0A433SEF3)
  5-[(5-phospho-1-deoxy-D-ribulos-1-ylimino)methylamino]-1-(5-phospho-beta-D-ribosyl)imidazole-4-carboxamide + L-glutamine = D-erythro-1-(imidazol-4-yl)glycerol 3-phosphate + 5-amino-1-(5-phospho-beta-D-ribosyl)imidazole-4-carboxamide + L-glutamate + H(+) [RHEA:24793]
  L-glutamine + H2O = L-glutamate + NH4(+) [RHEA:15889]
Step 6 of 9: imidazoleglycerol-phosphate dehydratase (EC 4.2.1.19). Genes: hisB (CUZ56_01050, A0A433SED6)
  D-erythro-1-(imidazol-4-yl)glycerol 3-phosphate = 3-(imidazol-4-yl)-2-oxopropyl phosphate + H2O [RHEA:11040]
Step 7 of 9: histidinol-phosphate transaminase (EC 2.6.1.9). Genes: hisC (CUZ56_02141, A0A433SCE8)
  L-histidinol phosphate + 2-oxoglutarate = 3-(imidazol-4-yl)-2-oxopropyl phosphate + L-glutamate [RHEA:23744]
Step 9 of 9: histidinol dehydrogenase (EC 1.1.1.23). Genes: hisD (CUZ56_01049, A0A433SEE6)
  L-histidinol + 2 NAD(+) + H2O = L-histidine + 2 NADH + 3 H(+) [RHEA:20641]

Not placed at a step:
Other members. Genes: hisZ (CUZ56_01321, A0A433SFA5)

Pathway: L-histidine biosynthesis (amino-acid biosynthesis) in Saezia sanguinis.
